Acetyl-CoA biosynthesis in Aureobasidium namibiae CBS 147.97

Class: Metabolic intermediate biosynthesis. Proteins placed by automatic annotation (unreviewed entries).

Sub-pathway: acetyl-CoA from acetate
Step 1 of 2: acetate kinase (EC 2.7.2.1). Genes: M436DRAFT_48624 (A0A074WH41)
  acetate + ATP = acetyl phosphate + ADP [RHEA:11352]
